Organism: Zymoseptoria tritici ST99CH_3D7. Proteins placed by automatic annotation (unreviewed entries).

Sub-pathway: FMN from riboflavin (ATP route)
Step 1 of 1: riboflavin kinase (EC 2.7.1.26). Genes: ZT3D7_G4694 (A0A1X7RQ50)
  riboflavin + ATP = FMN + ADP + H(+) [RHEA:14357]

Pathway: FMN biosynthesis (cofactor biosynthesis) in Zymoseptoria tritici ST99CH_3D7.
